Galactose metabolism in Nesterenkonia jeotgali CD08 7
Subsystem of EMBL GEMs Nesterenkonia jeotgali CD08 7, a genome-scale metabolic model of Nesterenkonia jeotgali CD08 7. It holds 3 reactions and 1 gene.
The model file names no subsystems; reactions are grouped by the subsystem or pathway that their identifiers have in BiGG, VMH, KEGG or MetaCyc, so a group may be only a fragment of its pathway.

- Alpha-D-Galactose 1-phosphate + H+ + UTP <=> Diphosphate + UDPgalactose in the cytosol. Galactose 1 phosphate uridylyltransferase (EC 2.7.7.64), encoded by WP_083504813.1.
- H2O + Tryptophanyl-beta-D-glucuronide => D-Glucuronate + H+ + L-Tryptophan in the cytosol. Beta-glucuronidase (tryptophanyl), no gene assigned.
- L-Tryptophan + UDP-D-glucuronate <=> UDP + Tryptophanyl-beta-D-glucuronide in the cytosol. Glucuronosyltransferase (tryptophanyl), no gene assigned.